Organism: Actinophytocola algeriensis. Proteins placed by automatic annotation (unreviewed entries).

Sub-pathway: FMN from riboflavin (ATP route)
Step 1 of 1: riboflavin kinase (EC 2.7.1.26); FAD synthase (EC 2.7.7.2). Genes: FHR82_006676 (A0A7W7QBK1)
  riboflavin + ATP = FMN + ADP + H(+) [RHEA:14357]
  FMN + ATP + H(+) = FAD + diphosphate [RHEA:17237]

Pathway: FMN biosynthesis (cofactor biosynthesis) in Actinophytocola algeriensis.
